Organism: Mastigocoleus testarum BC008. Proteins placed by automatic annotation (unreviewed entries).

Member: apolipoprotein N-acyltransferase (EC 2.3.1.269). Genes: lnt (BC008_31330, A0A0V7ZTE8)
  N-terminal S-1,2-diacyl-sn-glyceryl-L-cysteinyl-[lipoprotein] + a glycerophospholipid = N-acyl-S-1,2-diacyl-sn-glyceryl-L-cysteinyl-[lipoprotein] + a 2-acyl-sn-glycero-3-phospholipid + H(+) [RHEA:48228]

Pathway: lipoprotein biosynthesis (N-acyl transfer) (protein modification) in Mastigocoleus testarum BC008.
